Organism: Allium sativum
Source: MapMan bin assignment (PLAZA 5.0)

Ion-chelate reductase (10):
Asa0G04462 Asa4G01929 Asa8G04447 Asa4G01926 Asa7G00147 Asa7G05914 Asa8G04520 Asa4G01923 Asa1G04652 Asa7G03318

MapMan bin: Nutrient uptake > metal homeostasis > reduction-based strategy uptake
Identifier: 25.4.1
Parent bin: Nutrient uptake > metal homeostasis
Child terms with annotated genes: Nutrient uptake > metal homeostasis > reduction-based strategy uptake > metal ion-chelate reductase (FRO) (10)
